# Inositol phosphate metabolism - Altererythrobacter rubellus
KEGG pathway arue00562
Organism: Altererythrobacter rubellus (Prokaryotes > Bacteria > Alphaproteobacteria > Altererythrobacter)
Projected from a reference pathway through KEGG orthologs, so not all of it need apply to this organism.
Only part of this genome's gene assignments is listed here.
Class: Metabolism > Carbohydrate metabolism

## Reactions
* 1D-myo-Inositol 3-phosphate => myo-Inositol. 1D-myo-Inositol 3-phosphate + H2O <=> myo-Inositol + Orthophosphate (R01187, EC 3.1.3.25). Catalysed by myo-inositol-1(or 4)-monophosphatase: QQX03_02390.
* Inositol 1-phosphate => myo-Inositol. Inositol 1-phosphate + H2O <=> myo-Inositol + Orthophosphate (R01185, EC 3.1.3.25). Catalysed by myo-inositol-1(or 4)-monophosphatase: QQX03_02390.
* 3-Oxopropanoate => Acetyl-CoA. 3-Oxopropanoate + CoA + NAD+ <=> Acetyl-CoA + CO2 + NADH + H+ (R00705, EC 1.2.1.18, 1.2.1.27). Catalysed by malonate-semialdehyde dehydrogenase (acetylating) / methylmalonate-semialdehyde dehydrogenase: QQX03_00430.
* 3-Oxopropanoate => Acetyl-CoA. 3-Oxopropanoate + CoA + NADP+ <=> Acetyl-CoA + CO2 + NADPH + H+ (R00706, EC 1.2.1.18). Catalysed by malonate-semialdehyde dehydrogenase (acetylating) / methylmalonate-semialdehyde dehydrogenase: QQX03_00430.
* Glycerone phosphate => D-Glyceraldehyde 3-phosphate. D-Glyceraldehyde 3-phosphate <=> Glycerone phosphate (R01015, EC 5.3.1.1). Catalysed by triosephosphate isomerase (TIM): tpiA (QQX03_07455).
* myo-Inositol 4-phosphate => myo-Inositol. myo-Inositol 4-phosphate + H2O <=> myo-Inositol + Orthophosphate (R01186, EC 3.1.3.25). Catalysed by myo-inositol-1(or 4)-monophosphatase: QQX03_02390.
